Organism: Erigeron canadensis
Source: MapMan bin assignment (PLAZA 5.0)

Genes assigned to this bin (1):
- ECA248G2072

MapMan bin: RNA processing > RNA 3'-end processing > mRNA polyadenylation > Cleavage and Polyadenylation Specificity Factor (CPSF) complex > component Pfs2/FY
Identifier: 16.3.1.2.7
Parent bin: RNA processing > RNA 3'-end processing > mRNA polyadenylation > Cleavage and Polyadenylation Specificity Factor (CPSF) complex
